L-lysine degradation via saccharopine pathway in Xenorhabdus japonica

Class: Amino-acid degradation. Proteins placed by automatic annotation (unreviewed entries).

Sub-pathway: glutaryl-CoA from L-lysine
Step 6 of 6: dihydrolipoyllysine-residue succinyltransferase (EC 2.3.1.61). Genes: SAMN05421579_10629 (A0A1I4ZGV9)
  N(6)-[(R)-dihydrolipoyl]-L-lysyl-[protein] + succinyl-CoA = N(6)-[(R)-S(8)-succinyldihydrolipoyl]-L-lysyl-[protein] + CoA [RHEA:15213]
